Riboflavin biosynthesis in Oryza glumipatula

Class: Cofactor biosynthesis. Proteins placed by automatic annotation (unreviewed entries).

Sub-pathway: 5-amino-6-(D-ribitylamino)uracil from GTP
Step 1 of 4: GTP cyclohydrolase II (EC 3.5.4.25). Genes: OGLUM05G20370 (A0A0E0A0A9), OGLUM08G19290 (A0A0E0AWQ9)
  GTP + 4 H2O = 2,5-diamino-6-hydroxy-4-(5-phosphoribosylamino)-pyrimidine + formate + 2 phosphate + 3 H(+) [RHEA:23704]

Sub-pathway: riboflavin from 2-hydroxy-3-oxobutyl phosphate and 5-amino-6-(D-ribitylamino)uracil
Step 1 of 2: 6,7-dimethyl-8-ribityllumazine synthase (EC 2.5.1.78). Genes: OGLUM04G17480 (A0A0D9ZMN0)
  (2S)-2-hydroxy-3-oxobutyl phosphate + 5-amino-6-(D-ribitylamino)uracil = 6,7-dimethyl-8-(1-D-ribityl)lumazine + phosphate + 2 H2O + H(+) [RHEA:26152]
